superpathway of scopolin and esculin biosynthesis

Organism: Zea mays M162W
Source: MaizeGDB_E2P2_M162W E2P2 pathway table (computationally predicted pathway/genome database)
The source copy stores no step order; order and directions below are inferred from shared metabolites.

Identifier: PWY-7186
Synonyms: post-harvest physiological deterioration hydroxycoumarin and hydrocycoumarin glucoside biosynthesis; PPD hydroxycoumarin and hydrocycoumarin glucoside biosynthesis
Pathway class: Coumarins Biosynthesis

Summary (from the reference record of this pathway):
General Background In cassava, rapid post-harvest physiological deterioration (PPD) causes significant losses for farmers each year. Cassava is an important staple food crop in developing countries and serves as the second highest source of calories in sub-Saharan Africa. Unfortunately, around a quarter of the annual cassava crop can be lost due to PPD in Africa [PMID 21526968]. Therefore, efforts are underway to characterize the biochemical pathways that contribute to PPD. The formation of scopolin,scopoletin, esculin, and esculetin begins in cassava plants shortly after they are cut and there is strong evidence that scopoletin contributes to the deterioration of cassava tubers. Scopoletin (7-hydroxy-6-methoxy coumarin) is a hydroxycoumarin. It is found in a number of plant species including Arabidopsis, cassava, sweet potato, sunflower, cotton and tobacco [PMID 19004461, 18547395]. Scopoletin is thought to be involved in plant defense responses. In tobacco, accumulation of scopoletin was shown to strongly correlate with tobacco mosaic virus-induced localized acquired resistance [PMID 12060240]. Scopoletin appears to have many pharmacological effects as well, such as antidepressant [PMID 20599906], anti-arthritic [PMID 21078410],and anti-gastro-esophageal inflammatory [PMID 21163341]. It may also help to ameliorate insulin resistance [PMID 20886413] treat of hypertriglyceridemia [PMID 17786283]. In addition, it was also shown to have antitermite activity [PMID 20563628]. About This Pathway Despite the importance of this pathway for plant and human health, many details on the reactions and enzymes involved in scopolin and scopoletin biosynythesis remain unclear, and may differ between different species. The first reaction, presumably catalyzed by a phenylalanine ammonia lyase in cassava, is likely found in all species. However, the downstream reactions including hydroxylations, isomerizations, etc., are generally less-well characterized and likely less conserved. For instance, genetic and biochemical evidence in Arabidopsis support the conclusion that in this species scopoletin is derived from feruloyl-CoA, not ferulate [PMID 18547395], as shown in the scopoletin biosynthesis parthway. However, experiments carried out using isotopically labeled substrates did not reveal a CoA dependence for scopolin biosynthesis in cassava as depicted in this pathway [PMID 19004461]. At least three different biosynthetic routes for scopolin have been suggested [PMID 19004461] however, isotopic feeding experiments reveal that the dominant pathway for scopolin biosynthesis proceeds through ferulate. In contrast, esculetin and esculin are primarily made via 2'4'-dihydroxycinnamate. Only a small amount of esculetin is methylated to form scopoletin in Manihot esculenta [PMID 19004461].

Steps:
1. UDP-α-D-glucose + scopoletin => H+ + scopolin + UDP (EC 2.4.1.128; SCOPOLETIN-GLUCOSYLTRANSFERASE-RXN)
   enzyme: scopoletin glucosyltransferase, encoded by Zm00033ab059850, Zm00033ab074540, Zm00033ab168460, Zm00033ab309430, Zm00033ab373940, Zm00033ab423340
2. S-adenosyl-L-methionine + trans-caffeate => H+ + ferulate + S-adenosyl-L-homocysteine (EC 2.1.1.68; RXN-1104)
   enzyme: caffeate O-methyltransferase, encoded by Zm00033ab182450

Genes (7): Zm00033ab059850, Zm00033ab074540, Zm00033ab168460, Zm00033ab309430, Zm00033ab373940, Zm00033ab423340, Zm00033ab182450
